A KEGG organism pathway
Organism: Legionella hackeliae (Prokaryotes > Bacteria > other Gammaproteobacteria > Legionella)
Genes are placed on KEGG's reference pathway by orthology. The organism may not use every step.

Reactions
  UDP-N-acetyl-alpha-D-glucosamine => UDP-N-acetyl-3-(1-carboxyvinyl)-D-glucosamine. Phosphoenolpyruvate + UDP-N-acetyl-alpha-D-glucosamine <=> UDP-N-acetyl-3-(1-carboxyvinyl)-D-glucosamine + Orthophosphate (R00660, EC 2.5.1.7). Catalysed by UDP-N-acetylglucosamine 1-carboxyvinyltransferase: murA (LHA_2095).
  UDP-N-acetyl-3-(1-carboxyvinyl)-D-glucosamine => UDP-N-acetylmuramate. UDP-N-acetylmuramate + NAD+ <=> UDP-N-acetyl-3-(1-carboxyvinyl)-D-glucosamine + NADH + H+ (R03191, EC 1.3.1.98). Catalysed by UDP-N-acetylmuramate dehydrogenase: murB (LHA_2903).
  UDP-N-acetylmuramate => UDP-N-acetylmuramoyl-L-alanine. ATP + UDP-N-acetylmuramate + L-Alanine <=> ADP + Orthophosphate + UDP-N-acetylmuramoyl-L-alanine (R03193, EC 6.3.2.8). Catalysed by UDP-N-acetylmuramate--alanine ligase: murC (LHA_2904).
  UDP-N-acetylmuramoyl-L-alanine => UDP-N-acetylmuramoyl-L-alanyl-D-glutamate. ATP + UDP-N-acetylmuramoyl-L-alanine + D-Glutamate <=> ADP + Orthophosphate + UDP-N-acetylmuramoyl-L-alanyl-D-glutamate (R02783, EC 6.3.2.9). Catalysed by UDP-N-acetylmuramoylalanine--D-glutamate ligase: murD (LHA_2906).
  UDP-N-acetylmuramoyl-L-alanyl-gamma-D-glutamyl-L-lysine + D-Alanyl-D-alanine => UDPMurNAc(oyl-L-Ala-D-gamma-Glu-L-Lys-D-Ala-D-Ala). ATP + UDP-N-acetylmuramoyl-L-alanyl-gamma-D-glutamyl-L-lysine + D-Alanyl-D-alanine <=> ADP + Orthophosphate + UDPMurNAc(oyl-L-Ala-D-gamma-Glu-L-Lys-D-Ala-D-Ala) (R04573, EC 6.3.2.10). Catalysed by UDP-N-acetylmuramoyl-tripeptide--D-alanyl-D-alanine ligase: murF (LHA_2908).
  UDPMurNAc(oyl-L-Ala-D-gamma-Glu-L-Lys-D-Ala-D-Ala) + di-trans,poly-cis-Undecaprenyl phosphate => MurAc(oyl-L-Ala-D-gamma-Glu-L-Lys-D-Ala-D-Ala)-diphospho-undecaprenol. UDPMurNAc(oyl-L-Ala-D-gamma-Glu-L-Lys-D-Ala-D-Ala) + di-trans,poly-cis-Undecaprenyl phosphate <=> UMP + MurAc(oyl-L-Ala-D-gamma-Glu-L-Lys-D-Ala-D-Ala)-diphospho-undecaprenol (R05629, EC 2.7.8.13). Catalysed by phospho-N-acetylmuramoyl-pentapeptide-transferase: mraY (LHA_2907).
  MurAc(oyl-L-Ala-D-gamma-Glu-L-Lys-D-Ala-D-Ala)-diphospho-undecaprenol => Undecaprenyl-diphospho-N-acetylmuramoyl-(N-acetylglucosamine)-L-alanyl-gamma-D-glutamyl-L-lysyl-D-alanyl-D-alanine. MurAc(oyl-L-Ala-D-gamma-Glu-L-Lys-D-Ala-D-Ala)-diphospho-undecaprenol + UDP-N-acetyl-alpha-D-glucosamine <=> Undecaprenyl-diphospho-N-acetylmuramoyl-(N-acetylglucosamine)-L-alanyl-gamma-D-glutamyl-L-lysyl-D-alanyl-D-alanine + UDP (R05662, EC 2.4.1.227). Catalysed by UDP-N-acetylglucosamine--N-acetylmuramyl-(pentapeptide) pyrophosphoryl-undecaprenol N-acetylglucosamine transferase: murG (LHA_1231).
  UDP-N-acetylmuramoyl-L-alanyl-D-glutamate => UDP-N-acetylmuramoyl-L-alanyl-gamma-D-glutamyl-meso-2,6-diaminopimelate. ATP + UDP-N-acetylmuramoyl-L-alanyl-D-glutamate + meso-2,6-Diaminoheptanedioate <=> ADP + Orthophosphate + UDP-N-acetylmuramoyl-L-alanyl-gamma-D-glutamyl-meso-2,6-diaminopimelate (R02788, EC 6.3.2.13). Catalysed by UDP-N-acetylmuramoyl-L-alanyl-D-glutamate--2,6-diaminopimelate ligase: murE (LHA_2191).
  UDP-N-acetylmuramoyl-L-alanyl-gamma-D-glutamyl-meso-2,6-diaminopimelate + D-Alanyl-D-alanine => UDP-N-acetylmuramoyl-L-alanyl-D-glutamyl-6-carboxy-L-lysyl-D-alanyl-D-alanine. ATP + UDP-N-acetylmuramoyl-L-alanyl-gamma-D-glutamyl-meso-2,6-diaminopimelate + D-Alanyl-D-alanine <=> ADP + Orthophosphate + UDP-N-acetylmuramoyl-L-alanyl-D-glutamyl-6-carboxy-L-lysyl-D-alanyl-D-alanine (R04617, EC 6.3.2.10). Catalysed by UDP-N-acetylmuramoyl-tripeptide--D-alanyl-D-alanine ligase: murF.
  UDP-N-acetylmuramoyl-L-alanyl-D-glutamyl-6-carboxy-L-lysyl-D-alanyl-D-alanine + di-trans,poly-cis-Undecaprenyl phosphate => Undecaprenyl-diphospho-N-acetylmuramoyl-L-alanyl-D-glutamyl-meso-2,6-diaminopimeloyl-D-alanyl-D-alanine. UDP-N-acetylmuramoyl-L-alanyl-D-glutamyl-6-carboxy-L-lysyl-D-alanyl-D-alanine + di-trans,poly-cis-Undecaprenyl phosphate <=> UMP + Undecaprenyl-diphospho-N-acetylmuramoyl-L-alanyl-D-glutamyl-meso-2,6-diaminopimeloyl-D-alanyl-D-alanine (R05630, EC 2.7.8.13). Catalysed by phospho-N-acetylmuramoyl-pentapeptide-transferase: mraY.
  Undecaprenyl-diphospho-N-acetylmuramoyl-L-alanyl-D-glutamyl-meso-2,6-diaminopimeloyl-D-alanyl-D-alanine => Undecaprenyl-diphospho-N-acetylmuramoyl-(N-acetylglucosamine)-L-alanyl-D-glutamyl-meso-2,6-diaminopimeloyl-D-alanyl-D-alanine. Undecaprenyl-diphospho-N-acetylmuramoyl-L-alanyl-D-glutamyl-meso-2,6-diaminopimeloyl-D-alanyl-D-alanine + UDP-N-acetyl-alpha-D-glucosamine <=> Undecaprenyl-diphospho-N-acetylmuramoyl-(N-acetylglucosamine)-L-alanyl-D-glutamyl-meso-2,6-diaminopimeloyl-D-alanyl-D-alanine + UDP (R05032, EC 2.4.1.227). Catalysed by UDP-N-acetylglucosamine--N-acetylmuramyl-(pentapeptide) pyrophosphoryl-undecaprenol N-acetylglucosamine transferase: murG.
  UDP-N-acetyl-3-(1-carboxyvinyl)-D-glucosamine => UDP-N-acetylmuramate. UDP-N-acetylmuramate + NADP+ <=> UDP-N-acetyl-3-(1-carboxyvinyl)-D-glucosamine + NADPH + H+ (R03192, EC 1.3.1.98). Catalysed by UDP-N-acetylmuramate dehydrogenase: murB.
  D-Alanine <=> D-Alanyl-D-alanine. ATP + 2 D-Alanine <=> ADP + Orthophosphate + D-Alanyl-D-alanine (R01150, EC 6.3.2.4). Catalysed by D-alanine-D-alanine ligase: ddl (LHA_2902).
  trans,trans-Farnesyl diphosphate => di-trans,poly-cis-Undecaprenyl diphosphate. trans,trans-Farnesyl diphosphate + 8 Isopentenyl diphosphate <=> di-trans,poly-cis-Undecaprenyl diphosphate + 8 Diphosphate (R06447, EC 2.5.1.31). Catalysed by undecaprenyl diphosphate synthase: uppS (LHA_0604).

Other genes on the map
  mrcA (LHA_2174): Penicillin-binding protein 1A [Includes: Penicillin-insensitive transglycosylase; Penicillin-sensitive transpeptidase] [K05366; EC 2.4.99.28, 3.4.16.4]
  pbpC (LHA_1657): Penicillin binding protein 1C, peptidoglycan biosynthesis [K05367; EC 2.4.99.28]
  mrdA (LHA_1803): Penicillin-binding protein 2 [K05515; EC 3.4.16.4]
  ftsI (LHA_2192): Peptidoglycan synthase ftsI [K03587; EC 3.4.16.4]
  dacA (LHA_1642): D-alanyl-D-alanine carboxypeptidase dacA [K07258; EC 3.4.16.4]
  LHA_2880: Serine-type D-Ala-D-Ala carboxypeptidase [K07259; EC 3.4.16.4, 3.4.21.-]

Name of this pathway: Peptidoglycan biosynthesis - Legionella hackeliae
KEGG pathway lha00550
Class: Metabolism > Glycan biosynthesis and metabolism
